Organism: Lactuca sativa
Source: MapMan bin assignment (PLAZA 5.0)

Genes assigned to this bin (1):
- Lsat_1_v5_gn_5_52080

MapMan bin: Chromatin organisation > nucleosome remodeling > ISWI chromatin remodeling complexes > shared ATPase component (CHR11/CHR17)
Identifier: 12.4.2.1
Parent bin: Chromatin organisation > nucleosome remodeling > ISWI chromatin remodeling complexes
